Efferocytosis - Neoundibacterium parvum
KEGG pathway upv04148
Organism: Neoundibacterium parvum (Prokaryotes > Bacteria > Betaproteobacteria > Neoundibacterium)
The steps and any description are KEGG's general ones. This genome's genes are matched to them by orthology.
Class: Cellular Processes > Transport and catabolism

## Genes
* rocF (EJN92_13855): arginase [K01476; EC 3.5.3.1]
* petA (EJN92_12250): ubiquinol-cytochrome c reductase iron-sulfur subunit [K00411; EC 7.1.1.8]
